One subsystem of EMBL GEMs Catenovulum maritimum Q1, a genome-scale metabolic model of Catenovulum maritimum Q1: 3 reactions and 1 gene.
The model file names no subsystems; reactions are grouped by the subsystem or pathway that their identifiers have in BiGG, VMH, KEGG or MetaCyc, so a group may be only a fragment of its pathway.

- ATP + CoA + Hexadecanoate (n-C16:0) → AMP + Palmitoyl-CoA (n-C16:0CoA) + Diphosphate in the cytosol. Fatty acid  CoA ligase  hexadecanoate (EC 6.2.1.3), encoded by WP_048689722.1.
- ATP + CoA + Hexadecenoate (n-C16:1) → AMP + Hexadecenoyl-CoA (n-C16:1CoA) + Diphosphate in the cytosol. Fatty acid  CoA ligase  hexadecenoate, encoded by WP_048689722.1.
- ATP + CoA + Octadecenoate (n-C18:1) → AMP + Octadecenoyl-CoA (n-C18:1CoA) + Diphosphate in the cytosol. Fatty acid  CoA ligase  octadecenoate, encoded by WP_048689722.1.

Subsystem: Fatty acid activation